Organism: Deinococcus indicus. Proteins placed by automatic annotation (unreviewed entries).

Sub-pathway: UMP from uracil
Step 1 of 1: uracil phosphoribosyltransferase (EC 2.4.2.9). Genes: upp (CBQ26_05710, A0A246BQ03)
  UMP + diphosphate = 5-phospho-alpha-D-ribose 1-diphosphate + uracil [RHEA:13017]

Sub-pathway: UMP from uridine
Step 1 of 1: uridine/cytidine kinase (EC 2.7.1.48). Genes: udk (CBQ26_18840, A0A246BEX0)
  cytidine + ATP = CMP + ADP + H(+) [RHEA:24674]
  uridine + ATP = UMP + ADP + H(+) [RHEA:16825]

Pathway: UMP biosynthesis via salvage pathway (pyrimidine metabolism) in Deinococcus indicus.
